MapMan bin: Solute transport > carrier-mediated transport > BART superfamily
Species: Erigeron canadensis
Database: MapMan bin assignment (PLAZA 5.0)
Identifier: 24.2.5
Parent bin: Solute transport > carrier-mediated transport
Child terms with annotated genes: Solute transport > carrier-mediated transport > BART superfamily > BASS family (9); Solute transport > carrier-mediated transport > BART superfamily > AEC family (20)

Solute transport > carrier-mediated transport > BART superfamily > BASS family (9):
ECA233G2289, ECA234G0075, ECA234G0636, ECA234G1223, ECA238G3155, ECA240G1417, ECA240G1917, ECA240G3303, ECA247G1772

Solute transport > carrier-mediated transport > BART superfamily > AEC family (20):
ECA232G0803, ECA232G2841, ECA233G3503, ECA234G1528, ECA236G0189, ECA238G0876, ECA238G1055, ECA238G1146, ECA238G3311, ECA238G3528, ECA238G3753, ECA238G4562, ECA238G4637, ECA246G0596, ECA246G1616, ECA246G3343, ECA246G4622, ECA247G2427, ECA248G0146, ECA248G3444
